AGORA2 Bacteroides uniformis ERR2230106: Folate metabolism
Organism: Bacteroides uniformis ERR2230106
25 reactions and 22 genes.

1. 4-amino-4-deoxychorismate synthase, EC 2.6.1.85
   chorismate + L-glutamine → 4-amino-4-deoxychorismate + L-glutamate  (cytosol)
   Genes: ERR2230106.contigs.RAST.CDS.512 or ERR2230106.contigs.RAST.CDS.512 or ERR2230106.contigs.RAST.CDS.1049

2. 4-aminobenzoate synthase, EC 4.1.3.38
   4-amino-4-deoxychorismate → 4-Aminobenzoate + H+ + Pyruvate  (cytosol)
   Genes: ERR2230106.contigs.RAST.CDS.1050

3. dihydropteroate synthase, EC 2.5.1.15
   2-Amino-4-hydroxy-6-hydroxymethyl-7,8-dihydropteridine + 4-Aminobenzoate → Dihydropteroate + H2O  (cytosol)
   Genes: ERR2230106.contigs.RAST.CDS.1357

4. dihydrofolate synthase, EC 6.3.2.12
   ATP + Dihydropteroate + L-glutamate → ADP + 7,8-Dihydrofolate + H+ + phosphate  (cytosol)
   Genes: ERR2230106.contigs.RAST.CDS.1321 and ERR2230106.contigs.RAST.CDS.1321

5. dihydrofolate reductase, EC 1.5.1.3
   7,8-Dihydrofolate + NADP+ ⇌ Folate + NADPH  (cytosol)
   Genes: ERR2230106.contigs.RAST.CDS.659 or ERR2230106.contigs.RAST.CDS.3503

6. Dihydrofolate Reductase, EC 1.5.1.3
   7,8-Dihydrofolate + H+ + NADPH ⇌ NADP+ + 5,6,7,8-Tetrahydrofolate  (cytosol)
   Genes: ERR2230106.contigs.RAST.CDS.659 or ERR2230106.contigs.RAST.CDS.3503

7. TetrahydrofolateL-glutamate gamma-ligase (ADP-forming), EC 6.3.2.17
   ATP + L-glutamate + 5,6,7,8-Tetrahydrofolate → ADP + H+ + phosphate + Tetrahydrofolyl-[Glu](2)  (cytosol)
   Genes: ERR2230106.contigs.RAST.CDS.1321 and ERR2230106.contigs.RAST.CDS.1321

8. Formate-Tetrahydrofolate Ligase, EC 6.3.2.17
   ATP + Formate + 5,6,7,8-Tetrahydrofolate → 10-Formyltetrahydrofolate + ADP + phosphate  (cytosol)
   Genes: ERR2230106.contigs.RAST.CDS.1866

9. Folylpolyglutamate Synthetase (10Fthf), EC 6.3.2.17
   10-Formyltetrahydrofolate + ATP + 4 L-glutamate → 10-formyltetrahydrofolate-[Glu](5) + ADP + 3 H2O + H+ + phosphate  (cytosol)
   Genes: ERR2230106.contigs.RAST.CDS.1321 and ERR2230106.contigs.RAST.CDS.1321

10. formyltetrahydrofolate deformylase, EC 3.5.1.10
   10-Formyltetrahydrofolate + H2O → Formate + H+ + 5,6,7,8-Tetrahydrofolate  (cytosol)
   Genes: ERR2230106.contigs.RAST.CDS.1297

11. Glutamate formiminotransferase (EC 2.1.2.5) @ Glutamate formyltransferase
   5-Formiminotetrahydrofolate + L-glutamate ⇌ N-Formimidoyl-L-glutamate + H+ + 5,6,7,8-Tetrahydrofolate  (cytosol)
   Genes: ERR2230106.contigs.RAST.CDS.431

12. Methenyltetrahydrofolate Cyclohydrolase, EC 3.5.4.9
   H2O + 5,10-Methenyltetrahydrofolate ⇌ 10-Formyltetrahydrofolate + H+  (cytosol)
   Genes: ERR2230106.contigs.RAST.CDS.1866 or (ERR2230106.contigs.RAST.CDS.1232 and ERR2230106.contigs.RAST.CDS.1232)

13. dihydropteroate synthase, EC 2.5.1.15
   2-Amino-4-hydroxy-6-hydroxymethyl-7,8-dihydropteridine diphosphate + 4-Aminobenzoate → Dihydropteroate + Diphosphate  (cytosol)
   Genes: ERR2230106.contigs.RAST.CDS.1357

14. alkaline phosphatase (Dihydroneopterin), EC 3.1.3.1
   7,8-dihydroneopterin 3-triphosphate(4-) + 3 H2O → Dihydroneopterin + 2 H+ + 3 phosphate  (cytosol)
   Genes: ERR2230106.contigs.RAST.CDS.1368 or ERR2230106.contigs.RAST.CDS.3300 or ERR2230106.contigs.RAST.CDS.933

15. dihydroneopterin aldolase, EC 4.1.2.25
   Dihydroneopterin → 2-Amino-4-hydroxy-6-hydroxymethyl-7,8-dihydropteridine + glycolaldehyde  (cytosol)
   Genes: ERR2230106.contigs.RAST.CDS.1000

16. 2-amino-4-hydroxy-6-hydroxymethyldihydropteridine diphosphokinase, EC 2.7.6.3
   2-Amino-4-hydroxy-6-hydroxymethyl-7,8-dihydropteridine + ATP → 2-Amino-4-hydroxy-6-hydroxymethyl-7,8-dihydropteridine diphosphate + AMP + H+  (cytosol)
   Genes: ERR2230106.contigs.RAST.CDS.1874 or ERR2230106.contigs.RAST.CDS.305

17. Meso-diaminopimelate D-dehydrogenase, EC 1.4.1.16
   meso-2,6-Diaminoheptanedioate + H2O + NADP+ ⇌ H+ + L-2-Amino-6-oxopimelate + NADPH + Ammonium  (cytosol)
   Genes: ERR2230106.contigs.RAST.CDS.3378

18. Formiminotetrahydrofolate Cyclodeaminase (Ec 4.3.1.4), EC 3.2.1.18
   5-Formiminotetrahydrofolate + 2 H+ ⇌ 5,10-Methenyltetrahydrofolate + Ammonium  (cytosol)
   Genes: ERR2230106.contigs.RAST.CDS.433

19. Methylenetetrahydrofolate Dehydrogenase (NADP), EC 1.5.1.5
   5,10-Methylenetetrahydrofolate + NADP+ ⇌ 5,10-Methenyltetrahydrofolate + NADPH  (cytosol)
   Genes: ERR2230106.contigs.RAST.CDS.1232 and ERR2230106.contigs.RAST.CDS.1232

20. 5-Formethyltetrahydrofolate Cyclo-Ligase, EC 6.3.3.2
   5-formyltetrahydrofolate(2-) + ATP → ADP + 5,10-Methenyltetrahydrofolate + phosphate  (cytosol)
   Genes: ERR2230106.contigs.RAST.CDS.2805

21. methylenetetrahydrofolate reductase NADPH2, EC 1.5.1.20
   5-Methyltetrahydrofolate + NADP+ ⇌ 2 H+ + 5,10-Methylenetetrahydrofolate + NADPH  (cytosol)
   Genes: ERR2230106.contigs.RAST.CDS.2969

22. GTP 7, 8-8, 9-Dihydrolase, EC 3.5.4.16
   GTP + H2O → Formamidopyrimidine nucleoside triphosphate  (cytosol)
   Genes: ERR2230106.contigs.RAST.CDS.896

23. Formamidopyrimidine Nucleoside Triphosphate 7, 8-8, 9-Dihydrolase, EC 3.5.4.16
   Formamidopyrimidine nucleoside triphosphate + H2O → 2,5-Diaminopyrimidine nucleoside triphosphate + Formate + H+  (cytosol)
   Genes: ERR2230106.contigs.RAST.CDS.896

24. GTP 7, 8-8, 9-Dihydrolase, EC 3.5.4.16
   2,5-Diaminopyrimidine nucleoside triphosphate → 2,5-Diamino-6-(5-triphosphoryl-3,4-trihydroxy-2-oxopentyl)- amino-4-oxopyrimidine  (cytosol)
   Genes: ERR2230106.contigs.RAST.CDS.896

25. 2-Amino-4-Hydroxy-6- (Erythro-1, 2, 3-Trihydroxypropyl) Dihydropteridine Triphosphate 7, 8-8, 9-Dihydrolase, EC 3.5.4.16
   7,8-dihydroneopterin 3-triphosphate(4-) + H2O → 2,5-Diamino-6-(5-triphosphoryl-3,4-trihydroxy-2-oxopentyl)- amino-4-oxopyrimidine  (cytosol)
   Genes: ERR2230106.contigs.RAST.CDS.896

Genes: ERR2230106.contigs.RAST.CDS.1050, ERR2230106.contigs.RAST.CDS.512, ERR2230106.contigs.RAST.CDS.1049, ERR2230106.contigs.RAST.CDS.1368, ERR2230106.contigs.RAST.CDS.3300, ERR2230106.contigs.RAST.CDS.933, ERR2230106.contigs.RAST.CDS.3378, ERR2230106.contigs.RAST.CDS.659, ERR2230106.contigs.RAST.CDS.3503, ERR2230106.contigs.RAST.CDS.1321, ERR2230106.contigs.RAST.CDS.1000, ERR2230106.contigs.RAST.CDS.1357, ERR2230106.contigs.RAST.CDS.433, ERR2230106.contigs.RAST.CDS.2805, ERR2230106.contigs.RAST.CDS.1297, ERR2230106.contigs.RAST.CDS.1866, ERR2230106.contigs.RAST.CDS.431, ERR2230106.contigs.RAST.CDS.1874, ERR2230106.contigs.RAST.CDS.305, ERR2230106.contigs.RAST.CDS.2969, ERR2230106.contigs.RAST.CDS.1232, ERR2230106.contigs.RAST.CDS.896